Organism: Providencia burhodogranariea DSM 19968. Proteins placed by automatic annotation (unreviewed entries).

Member: aldose 1-epimerase (EC 5.1.3.3). Genes: galM (OOA_01837, K8WVS9)
  alpha-D-glucose = beta-D-glucose [RHEA:10264]

Pathway: hexose metabolism (carbohydrate metabolism) in Providencia burhodogranariea DSM 19968.
